# Valine, leucine and isoleucine degradation - Prescottella defluvii
KEGG pathway pdef00280
Organism: Prescottella defluvii (Prokaryotes > Bacteria > Actinomycetota > Prescottella)
Genes are placed on KEGG's reference pathway by orthology. The organism may not use every step.
Class: Metabolism > Amino acid metabolism

## Reactions
L-Leucine <=> 4-Methyl-2-oxopentanoate. L-Leucine + 2-Oxoglutarate <=> 4-Methyl-2-oxopentanoate + L-Glutamate (R01090, EC 2.6.1.42). Catalysed by branched-chain amino acid aminotransferase: P9209_08435, P9209_15055.
Enzyme N6-(dihydrolipoyl)lysine => Enzyme N6-(lipoyl)lysine. Enzyme N6-(dihydrolipoyl)lysine + NAD+ <=> Enzyme N6-(lipoyl)lysine + NADH + H+ (R07618, EC 1.8.1.4). Catalysed by dihydrolipoyl dehydrogenase: lpdA (P9209_08940).
3-Methylbutanoyl-CoA => 3-Methylcrotonyl-CoA. 3-Methylbutanoyl-CoA + FAD <=> 3-Methylcrotonyl-CoA + FADH2 (R04095, EC 1.3.8.7). Catalysed by acyl-CoA dehydrogenase: P9209_03000, P9209_10005, P9209_12425, P9209_22035.
Propanoyl-CoA => (S)-Methylmalonyl-CoA. ATP + Propanoyl-CoA + HCO3- <=> ADP + Orthophosphate + (S)-Methylmalonyl-CoA (R01859, EC 6.4.1.3). Catalysed by acetyl-CoA/propionyl-CoA carboxylase carboxyl transferase subunit: P9209_14730.
(S)-Methylmalonyl-CoA <=> (R)-Methylmalonyl-CoA. (R)-Methylmalonyl-CoA <=> (S)-Methylmalonyl-CoA (R02765, EC 5.1.99.1). Catalysed by methylmalonyl-CoA/ethylmalonyl-CoA epimerase: mce (P9209_22800).
(S)-2-Methylbutanoyl-CoA => 2-Methylbut-2-enoyl-CoA. (S)-2-Methylbutanoyl-CoA + Acceptor <=> 2-Methylbut-2-enoyl-CoA + Reduced acceptor (R03172, EC 1.3.8.5, 1.3.8.7). Catalysed by acyl-CoA dehydrogenase: P9209_03000, P9209_10005, P9209_12425, P9209_22035; short-chain 2-methylacyl-CoA dehydrogenase: P9209_10360.
2-Methylbut-2-enoyl-CoA => (2S,3S)-3-Hydroxy-2-methylbutanoyl-CoA. (2S,3S)-3-Hydroxy-2-methylbutanoyl-CoA <=> 2-Methylbut-2-enoyl-CoA + H2O (R04204, EC 4.2.1.17). Catalysed by enoyl-CoA hydratase: P9209_23090, P9209_24820.
2-Methylacetoacetyl-CoA => Propanoyl-CoA + Acetyl-CoA. Propanoyl-CoA + Acetyl-CoA <=> CoA + 2-Methylacetoacetyl-CoA (R00927, EC 2.3.1.16). Catalysed by acetyl-CoA acyltransferase: P9209_28205.
Acetyl-CoA <=> Acetoacetyl-CoA. 2 Acetyl-CoA <=> CoA + Acetoacetyl-CoA (R00238, EC 2.3.1.16, 2.3.1.9). Catalysed by acetyl-CoA C-acetyltransferase: P9209_05580, P9209_05725, P9209_21850, P9209_26820, P9209_27410, P9209_28940; acetyl-CoA acyltransferase: P9209_28205.
2-Methylpropanoyl-CoA => 2-Methylprop-2-enoyl-CoA. 2-Methylpropanoyl-CoA + Acceptor <=> 2-Methylprop-2-enoyl-CoA + Reduced acceptor (R02661, EC 1.3.8.5, 1.3.8.7). Catalysed by acyl-CoA dehydrogenase: P9209_03000, P9209_10005, P9209_12425, P9209_22035; short-chain 2-methylacyl-CoA dehydrogenase: P9209_10360.
2-Methylprop-2-enoyl-CoA => (S)-3-Hydroxyisobutyryl-CoA. 2-Methylprop-2-enoyl-CoA + H2O <=> (S)-3-Hydroxyisobutyryl-CoA (R04224, EC 4.2.1.17). Catalysed by enoyl-CoA hydratase: P9209_23090, P9209_24820.
(S)-3-Hydroxyisobutyrate <=> (S)-Methylmalonate semialdehyde. (S)-3-Hydroxyisobutyrate + NAD+ <=> (S)-Methylmalonate semialdehyde + NADH + H+ (R05066, EC 1.1.1.31). Catalysed by 3-hydroxyisobutyrate dehydrogenase: mmsB (P9209_23095).
(S)-Methylmalonate semialdehyde => Methylmalonate. (S)-Methylmalonate semialdehyde + NAD+ + H2O <=> Methylmalonate + NADH + H+ (R03869, EC 1.2.1.3). Catalysed by aldehyde dehydrogenase (NAD+): P9209_10875, P9209_12470, P9209_25170.
3-Methylcrotonyl-CoA <=> 3-Hydroxyisovaleryl-CoA. 3-Hydroxyisovaleryl-CoA <=> 3-Methylcrotonyl-CoA + H2O (R04137, EC 4.2.1.17). Catalysed by enoyl-CoA hydratase: P9209_23090, P9209_24820.
Acetoacetate <=> Acetoacetyl-CoA. Succinyl-CoA + Acetoacetate <=> Succinate + Acetoacetyl-CoA (R00410, EC 2.8.3.5). Catalysed by 3-oxoacid CoA-transferase subunit A: P9209_11900; 3-oxoacid CoA-transferase subunit B: P9209_05325, P9209_10380, P9209_11905.
Acetoacetate => Acetoacetyl-CoA. ATP + Acetoacetate + CoA <=> AMP + Diphosphate + Acetoacetyl-CoA (R01357, EC 6.2.1.16). Catalysed by acetoacetyl-CoA synthetase: P9209_27655.
L-Valine <=> 3-Methyl-2-oxobutanoic acid. L-Valine + 2-Oxoglutarate <=> 3-Methyl-2-oxobutanoic acid + L-Glutamate (R01214, EC 2.6.1.42). Catalysed by branched-chain amino acid aminotransferase: P9209_08435, P9209_15055.
2-Methyl-3-oxopropanoate => Propanoyl-CoA. 2-Methyl-3-oxopropanoate + CoA + NAD+ <=> Propanoyl-CoA + CO2 + NADH + H+ (R00922, EC 1.2.1.27). Catalysed by malonate-semialdehyde dehydrogenase (acetylating) / methylmalonate-semialdehyde dehydrogenase: P9209_23115, P9209_29355.
L-Isoleucine <=> (S)-3-Methyl-2-oxopentanoic acid. L-Isoleucine + 2-Oxoglutarate <=> (S)-3-Methyl-2-oxopentanoic acid + L-Glutamate (R02199, EC 2.6.1.42). Catalysed by branched-chain amino acid aminotransferase: P9209_08435, P9209_15055.
L-3-Aminoisobutanoate <=> (S)-Methylmalonate semialdehyde. L-3-Aminoisobutanoate + 2-Oxoglutarate <=> (S)-Methylmalonate semialdehyde + L-Glutamate (R04188, EC 2.6.1.22). Catalysed by 4-aminobutyrate aminotransferase / (S)-3-amino-2-methylpropionate transaminase / 5-aminovalerate transaminase: gabT (P9209_29340).

## Compounds on the reference map, across all species
Acetyl-CoA; Thiamin diphosphate; Succinyl-CoA; Propanoyl-CoA; L-Leucine; 3-Methyl-2-oxobutanoic acid; Acetoacetate; L-Valine; 4-Methyl-2-oxopentanoate; Acetoacetyl-CoA; 2-Methyl-3-oxopropanoate; (S)-3-Hydroxy-3-methylglutaryl-CoA; L-Isoleucine; 2-Methylpropanoyl-CoA; (S)-3-Methyl-2-oxopentanoic acid; (S)-Methylmalonyl-CoA; (R)-3-Amino-2-methylpropanoate; (R)-Methylmalonyl-CoA; Methylmalonate; 3-Methylbutanoyl-CoA; 3-Methylcrotonyl-CoA; 3-Methylglutaconyl-CoA; L-3-Aminoisobutanoate; 2-Methylacetoacetyl-CoA; 2-Methylbut-2-enoyl-CoA; 2-Methylprop-2-enoyl-CoA; (2S,3S)-3-Hydroxy-2-methylbutanoyl-CoA; Branched chain fatty acid; 3-Hydroxyisovaleryl-CoA; (S)-3-Hydroxyisobutyryl-CoA; (S)-3-Hydroxyisobutyrate; (S)-Methylmalonate semialdehyde; Enzyme N6-(lipoyl)lysine; Enzyme N6-(dihydrolipoyl)lysine; 3-Methyl-1-hydroxybutyl-ThPP; [Dihydrolipoyllysine-residue (2-methylpropanoyl)transferase] S-(3-methylbutanoyl)dihydrolipoyllysine; 2-Methyl-1-hydroxypropyl-ThPP; [Dihydrolipoyllysine-residue (2-methylpropanoyl)transferase] S-(2-methylpropanoyl)dihydrolipoyllysine; 2-Methyl-1-hydroxybutyl-ThPP; [Dihydrolipoyllysine-residue (2-methylpropanoyl)transferase] S-(2-methylbutanoyl)dihydrolipoyllysine; (S)-2-Methylbutanoyl-CoA; 3-Hydroxyisovalerate

## Related pathways
Citrate cycle (TCA cycle); Pyrimidine metabolism; Valine, leucine and isoleucine biosynthesis; Propanoate metabolism; Terpenoid backbone biosynthesis
